Fatty acid biosynthesis in Anaerobacillus alkaliphilus

Class: Lipid metabolism. Proteins placed by automatic annotation (unreviewed entries).

Member: beta-ketoacyl-[acyl-carrier-protein] synthase III (EC 2.3.1.180); branched-chain beta-ketoacyl-[acyl-carrier-protein] synthase (EC 2.3.1.300). Genes: fabH (DS745_23730, A0A4Q0VMY0), fabH (DS745_18160, A0A4Q0VS65)
  malonyl-[ACP] + acetyl-CoA + H(+) = 3-oxobutanoyl-[ACP] + CO2 + CoA [RHEA:12080]
  2-methylpropanoyl-CoA + malonyl-[ACP] + H(+) = 4-methyl-3-oxopentanoyl-[ACP] + CO2 + CoA [RHEA:42268]
  butanoyl-CoA + malonyl-[ACP] + H(+) = 3-oxohexanoyl-[ACP] + CO2 + CoA [RHEA:42248]
  hexanoyl-CoA + malonyl-[ACP] + H(+) = 3-oxooctanoyl-[ACP] + CO2 + CoA [RHEA:42256]
  3-methylbutanoyl-CoA + malonyl-[ACP] + H(+) = 5-methyl-3-oxohexanoyl-[ACP] + CO2 + CoA [RHEA:42272]
  propanoyl-CoA + malonyl-[ACP] + H(+) = 3-oxopentanoyl-[ACP] + CO2 + CoA [RHEA:42244]
  (2S)-2-methylbutanoyl-CoA + malonyl-[ACP] + H(+) = (4S)-4-methyl-3-oxohexanoyl-[ACP] + CO2 + CoA [RHEA:42276]
  pentanoyl-CoA + malonyl-[ACP] + H(+) = 3-oxoheptanoyl-[ACP] + CO2 + CoA [RHEA:42252]
  heptanoyl-CoA + malonyl-[ACP] + H(+) = 3-oxononanoyl-[ACP] + CO2 + CoA [RHEA:42260]
Member: 3-oxoacyl-[acyl-carrier-protein] reductase (EC 1.1.1.100). Genes: fabG (DS745_16980, A0A4Q0VPN1)
  a (3R)-hydroxyacyl-[ACP] + NADP(+) = a 3-oxoacyl-[ACP] + NADPH + H(+) [RHEA:17397]
Member: beta-ketoacyl-[acyl-carrier-protein] synthase I (EC 2.3.1.41); beta-ketoacyl-[acyl-carrier-protein] synthase II (EC 2.3.1.179). Genes: fabF (DS745_23725, A0A4Q0VP79), fabF (DS745_18155, A0A4Q0VQ11)
  a fatty acyl-[ACP] + malonyl-[ACP] + H(+) = a 3-oxoacyl-[ACP] + holo-[ACP] + CO2 [RHEA:22836]
  (9Z)-hexadecenoyl-[ACP] + malonyl-[ACP] + H(+) = 3-oxo-(11Z)-octadecenoyl-[ACP] + holo-[ACP] + CO2 [RHEA:55040]
Other members. Genes: accB (DS745_18660, A0A4Q0VQZ0), acpP (DS745_16975, A0A4Q0VRK8), accB (DS745_14960, A0A4Q0VTV5)
